snRNP Assembly

Organism: Canis familiaris
Source: Reactome R-CFA-191859; GO: spliceosomal snRNP assembly (GO:0000387)

Inferred computationally, by protein orthology, from the curated human pathway; names of forms and residue numbers follow that pathway's proteins.

References, PMID: 15130578

Part of: Non-coding RNA Metabolism

Steps, following the curated links (steps without a link are placed after those that make their inputs):

1. snRNA Cap hypermethylation
Inputs: Spliceosomal m7G capped snRNAs with SMN:SM protein complex bound
Outputs: Spliceosomal m3G capped snRNAs with SMN:SM protein complex bound
Takes place in: cytosol
Catalysed by: TGS1, RNA methyltransferase activity (EC 2.1.1)
Where:
  Spliceosomal m7G capped snRNAs with SMN:SM protein complex bound = complex of m7G capped Spliceosomal snRNA, SMN:SM protein complex
  m7G capped Spliceosomal snRNA = complex of m7G cap, Ghost homologue of Spliceosome snRNAs
  m7G cap = 7-methylguanine
  SMN:SM protein complex = complex of snRNP Sm core complex, SMN complex
  snRNP Sm core complex = complex of A0A8I3P431, 2xMe-SNRPD1, 2xMe-SNRPD3, A0A8I3MN89, 2xMe-SNRPB, LOC111098242, SNRPD2
  2xMe-SNRPD1: with 2 x monomethylated residue
  2xMe-SNRPD3: with 2 x monomethylated residue
  2xMe-SNRPB: with symmetric dimethyl-L-arginine at 108, symmetric dimethyl-L-arginine at 112
  SMN complex = complex of 2 GEMIN6, 2 GEMIN4, 2 GEMIN2, 2 SMN, 2 GEMIN5, 2 GEMIN7, 2 DDX20, Ghost homologue of GEMIN8
  Spliceosomal m3G capped snRNAs with SMN:SM protein complex bound = complex of m3G capped Spliceosomal snRNA, SMN:SM protein complex
  m3G capped Spliceosomal snRNA = complex of Ghost homologue of Spliceosome snRNAs, m3G cap
  m3G cap = 3-methylguanine
References, PMID: 2944599, 12776181, 8196654, 11983179
Followed by: step 2

2. snRNP:Snurportin complex formation
Inputs: Spliceosomal m3G capped snRNAs with SMN:SM protein complex bound + SNUPN
Outputs: Spliceosomal m3G capped snRNA:SMN:SM:Snurportin complex
Takes place in: cytosol
Where:
  Spliceosomal m3G capped snRNA:SMN:SM:Snurportin complex = complex of m3G capped Spliceosomal snRNA, SNUPN, SMN:SM protein complex
References, PMID: 12776181, 9670026, 12095920
Followed by: step 3

3. snRNP nuclear import and release
Inputs: Spliceosomal m3G capped snRNA:SMN:SM:Snurportin complex [cytosol]
Outputs: SNUPN [cytosol] + SMN complex [nucleoplasm] + Spliceosomal m3G capped snRNA loaded with the SM complex [nucleoplasm]
Activated by: Nuclear Pore Complex (NPC) [nuclear envelope]
Where:
  Spliceosomal m3G capped snRNA loaded with the SM complex = complex of snRNP Sm core complex, m3G capped Spliceosomal snRNA
  Nuclear Pore Complex (NPC) = complex of 16 NUP188, 16 Ghost homologue of SEH1L-2, 8 RANBP2, 32 NUP50, 48 Ghost homologue of RAE1, 8 NUP214, 16 NUP42, 16 TPR, 32 NUP88, 16 NUP210, 32 Nup93 complex, 8 NUP153, 16 POM121C, 32 Nup107-160 complex, 32 Nup62 Complex, 8 NUP98-4, 8 AAAS(1-546), 32 NDC1
  Nup93 complex = complex of NUP205, NUP93, NUP155, NUP35
  Nup107-160 complex = complex of NUP37, NUP85, NUP43, NUP107, Ghost homologue of SEH1L-1, NUP160, SEC13, NUP98-5, NUP133
  Nup62 Complex = complex of NUP58-1, NUP62, NUP54
References, PMID: 10531003

4. Loading and methylation of Sm proteins onto SMN Complexes
Inputs: A0A8I3P431 + SAM + SMN complex + 2xMe-SNRPD3 + A0A8I3MN89 + SNRPD1 + LOC111098242 + SNRPD2 + SNRPB
Outputs: SMN:SM protein complex
Takes place in: cytosol
Catalysed by: Methylosome, protein-arginine N-methyltransferase activity (EC 2.1.1)
Where:
  SAM = S-adenosyl-L-methionine zwitterion
  Methylosome = complex of WDR77, PRMT5, CLNS1A
References, PMID: 11748230, 10725331, 12065586, 11714716, 10851237, 11720283, 10601333, 9323130, 11715014, 9323129, 10747894

Participating genes (46): A0A8I3MN89, A0A8I3P431, AAAS, CLNS1A, DDX20, GEMIN2, GEMIN4, GEMIN5, GEMIN6, GEMIN7, LOC111098242, NDC1, NUP107, NUP133, NUP153, NUP155, NUP160, NUP188, NUP205, NUP210, NUP214, NUP35, NUP37, NUP42, NUP43, NUP50, NUP54, NUP58, NUP62, NUP85, NUP88, NUP93, NUP98, POM121C, PRMT5, RANBP2, SEC13, SMN, SNRPB, SNRPD1, SNRPD2, SNRPD3, SNUPN, TGS1, TPR, WDR77